Tetrahydrofolylpolyglutamate biosynthesis in Oryza meyeriana var. granulata

Class: Cofactor biosynthesis. Proteins placed by automatic annotation (unreviewed entries).

Member: tetrahydrofolate synthase (EC 6.3.2.17). Genes: E2562_012186 (A0A6G1F7N0)
  (6S)-5,6,7,8-tetrahydrofolyl-(gamma-L-Glu)(n) + L-glutamate + ATP = (6S)-5,6,7,8-tetrahydrofolyl-(gamma-L-Glu)(n+1) + ADP + phosphate + H(+) [RHEA:10580]
